Protein export - Promethearchaeum syntrophicum
KEGG pathway psyt03060
Organism: Promethearchaeum syntrophicum (Prokaryotes > Archaea > Promethearchaeota > Promethearchaeum)
The steps and any description are KEGG's general ones. This genome's genes are matched to them by orthology.
Class: Genetic Information Processing > Folding, sorting and degradation

Genes:
  DSAG12_01516: Signal recognition particle 54 kDa protein [K03106; EC 3.6.5.4]
  ftsY (DSAG12_03291): Signal recognition particle 54 kDa protein [K03110]
  secY (DSAG12_00918): preprotein translocase subunit SecY [K10956]
  DSAG12_02016: preprotein translocase subunit SecG [K09481]
  DSAG12_03290: preprotein translocase subunit SecE [K07342]
  DSAG12_01812: Signal recognition particle 19 kDa protein [K03105]
  DSAG12_03285: Putative arsenical pump-driving ATPase [K01551; EC 7.3.2.7, 7.3.-.-]
  DSAG12_02360: hypothetical protein [K13280; EC 3.4.21.89]
  DSAG12_02359: hypothetical protein [K13280; EC 3.4.21.89]
